Organism: Flagellimonas aquimarina. Proteins placed by automatic annotation (unreviewed entries).

Sub-pathway: CMP-3-deoxy-D-manno-octulosonate from 3-deoxy-D-manno-octulosonate and CTP
Step 1 of 1: 3-deoxy-manno-octulosonate cytidylyltransferase (EC 2.7.7.38). Genes: kdsB (DKG77_14915, A0A316KTR3)
  3-deoxy-alpha-D-manno-oct-2-ulosonate + CTP = CMP-3-deoxy-beta-D-manno-octulosonate + diphosphate [RHEA:23448]

Pathway: CMP-3-deoxy-D-manno-octulosonate biosynthesis (nucleotide-sugar biosynthesis) in Flagellimonas aquimarina.
